Organism: Facklamia miroungae. Proteins placed by automatic annotation (unreviewed entries).

Member: glycine hydroxymethyltransferase (EC 2.1.2.1). Genes: glyA (SAMN05421791_10720, A0A1G7TSS7)
  (6R)-5,10-methylene-5,6,7,8-tetrahydrofolate + glycine + H2O = (6S)-5,6,7,8-tetrahydrofolate + L-serine [RHEA:15481]
Member: formate--tetrahydrofolate ligase (EC 6.3.4.3). Genes: fhs (SAMN05421791_10642, A0A1G7TLS8)
  (6S)-5,6,7,8-tetrahydrofolate + formate + ATP = (6R)-10-formyltetrahydrofolate + ADP + phosphate [RHEA:20221]
Member: methylenetetrahydrofolate dehydrogenase (NADP(+)) (EC 1.5.1.5); methenyltetrahydrofolate cyclohydrolase (EC 3.5.4.9). Genes: folD (SAMN05421791_10643, A0A1G7TLB4)
  (6R)-5,10-methylene-5,6,7,8-tetrahydrofolate + NADP(+) = (6R)-5,10-methenyltetrahydrofolate + NADPH [RHEA:22812]
  (6R)-5,10-methenyltetrahydrofolate + H2O = (6R)-10-formyltetrahydrofolate + H(+) [RHEA:23700]

Pathway: tetrahydrofolate interconversion (one-carbon metabolism) in Facklamia miroungae.
